Organism: Triticum urartu

Inferred computationally, by protein orthology, from the curated rice pathway; names of forms and residue numbers follow that pathway's proteins.

Steps (the source gives no order; links and order are inferred where one step's product is used by another):

Step 1. GID1 binds GA4
Inputs: GA4 [cytosol] + LOC125517624 [cytosol]
Outputs: GA-GID1 complex [nucleoplasm]
Where:
  GA4 = gibberellin A4
  GA-GID1 complex = complex of GA4, LOC125517624
Next: step 2

Step 2. Transport of GA-GID1 complex to nucleus
Inputs: GA-GID1 complex
Outputs: GA-GID1 complex
Compartment: nucleoplasm

Step 3. GID1-GA-DELLA/SLR1/GID2 polyubiquitination and degradation
Inputs: GID1-GA-DELLA/SLR1/ GID2 [nucleoplasm]
Outputs: polyubquitination and proteosomal degradation of DELLA/SLR1
Where:
  GID1-GA-DELLA/SLR1/ GID2 = complex of GID1-GA-DELLA complex, Ghost homologue of GID 2 (LOC_Os02g36974)
  GID1-GA-DELLA complex = complex of GA-GID1 complex, Ghost homologue of SLR1

Step 4. IDD-like-regulated transcription
Inputs: IDD like
Outputs: IDD induced transcription
Compartment: nucleoplasm
Where:
  IDD like = any of LOC125542895, TuG1812G0300001937.01, LOC125543914, LOC125509522, LOC125510381

Step 5. JAZ induced repression of Jasmonic acid responsive transcription
Inputs: JAZ1 like [nucleoplasm]
Outputs: JAZ induced repression of Jasmonic acid responsive transcription
Where:
  JAZ1 like = any of Homologues of JAZ1 like (LOC_Os07g42370), TuG1812G0500002442.01
  Homologues of JAZ1 like (LOC_Os07g42370) = any of LOC125536309, LOC125530876

Step 6. PIF-like-regulated transcription
Inputs: PIF4 like
Outputs: PIF regulated transcription
Compartment: nucleoplasm
Where:
  PIF4 like = any of LOC125537402, Homologues of PIF like (LOC_Os03g56950)
  Homologues of PIF like (LOC_Os03g56950) = any of LOC125526922

Step 7. BZR/BES-regulated transcription
Inputs: BZR/BES
Outputs: BZR regulated transcription
Compartment: nucleoplasm
Where:
  BZR/BES = any of Homologues of BES like (LOC_Os07g39220), LOC125514931
  Homologues of BES like (LOC_Os07g39220) = any of LOC125536527

Participating genes (13): LOC125509522, LOC125510381, LOC125514931, LOC125517624, LOC125526922, LOC125530876, LOC125536309, LOC125536527, LOC125537402, LOC125542895, LOC125543914, TuG1812G0300001937.01, TuG1812G0500002442.01

Pathway: Gibberellin signaling
Plant Reactome R-TUR-5679411; GO: gibberellin mediated signaling pathway (GO:0010476)

Part of: Hormone signaling, transport, and metabolism